One carbon pool by folate - Salvia miltiorrhiza (redroot sage)
KEGG pathway smil00670
Organism: Salvia miltiorrhiza (redroot sage) (Eukaryotes > Plants > Eudicots > Mint family)
Derived from the reference map by orthology, which does not show that the pathway is active here.
Only part of this genome's gene assignments is listed here.
Class: Metabolism > Metabolism of cofactors and vitamins

Betaine biosynthesis, choline => betaine (module M00555, complete in this genome):
1. Choline => Betaine aldehyde. Choline + Oxygen + 2 Reduced ferredoxin + 2 H+ <=> Betaine aldehyde + 2 H2O + 2 Oxidized ferredoxin (R07409, EC 1.14.15.7). Catalysed by choline monooxygenase: 131003790.
2. Betaine aldehyde => Betaine. Betaine aldehyde + NAD+ + H2O <=> Betaine + NADH + 2 H+ (R02565, EC 1.2.1.8). Catalysed by aldehyde dehydrogenase family 7 member A1: 131004093. Alternatively: Betaine aldehyde + NADP+ + H2O <=> Betaine + NADPH + 2 H+ (R02566, EC 1.2.1.8). Catalysed by aldehyde dehydrogenase family 7 member A1: 131004093.

Methionine degradation (module M00035, partly present):
1. L-Methionine => S-Adenosyl-L-methionine. Orthophosphate + Diphosphate + S-Adenosyl-L-methionine <=> ATP + L-Methionine + H2O (R00177, EC 2.5.1.6). Catalysed by S-adenosylmethionine synthetase: 130997815, 130997816, 131007166, 131008969, 131020510.
2. S-Adenosyl-L-methionine => S-Adenosyl-L-homocysteine. S-Adenosyl-L-methionine + DNA cytosine <=> S-Adenosyl-L-homocysteine + 5-Methylcytosine in DNA (R04858, EC 2.1.1.37). Catalysed by DNA (cytosine-5)-methyltransferase 1: 131016069, 131021387, 131023850; DNA (cytosine-5)-methyltransferase 3: 130996917, 131008910.
3. S-Adenosyl-L-homocysteine => L-Homocysteine. S-Adenosyl-L-homocysteine + H2O <=> Adenosine + L-Homocysteine (R00192, EC 3.13.2.1). Catalysed by adenosylhomocysteinase: 130986732, 131001324.
4. L-Serine + L-Homocysteine => L-Cystathionine. Reaction R01290.

C1-unit interconversion, prokaryotes (module M00140, partly present):
1. Tetrahydrofolate <=> 5,10-Methylenetetrahydrofolate. 5,10-Methylenetetrahydrofolate + Glycine + H2O <=> Tetrahydrofolate + L-Serine (R00945, EC 2.1.2.1). Catalysed by glycine hydroxymethyltransferase: 130986734, 130991382, 131001323, 131001763, 131010621, 131019027.
2. 5,10-Methylenetetrahydrofolate <=> 5,10-Methenyltetrahydrofolate. Reaction R01220.
3. 5,10-Methenyltetrahydrofolate <=> 10-Formyltetrahydrofolate. Reaction R01655.
4. 10-Formyltetrahydrofolate <=> Tetrahydrofolate. Tetrahydrofolate + Formate + ATP <=> ADP + Orthophosphate + 10-Formyltetrahydrofolate (R00943, EC 6.3.4.3). Catalysed by formate--tetrahydrofolate ligase: 130995439.

Further reactions:
Tetrahydrofolate <=> 5,10-Methylenetetrahydrofolate. [Protein]-S8-aminomethyldihydrolipoyllysine + Tetrahydrofolate <=> Dihydrolipoylprotein + 5,10-Methylenetetrahydrofolate + Ammonia (R04125, EC 2.1.2.10). Catalysed by glycine cleavage system T protein (aminomethyltransferase): 130985809.
5,10-Methylenetetrahydrofolate <=> Dihydrofolate. dUMP + 5,10-Methylenetetrahydrofolate <=> Dihydrofolate + dTMP (R02101, EC 2.1.1.45). Catalysed by dihydrofolate reductase / thymidylate synthase: 130986590.
Dihydrofolate <=> Tetrahydrofolate. Tetrahydrofolate + NAD+ <=> Dihydrofolate + NADH + H+ (R00936, EC 1.5.1.3). Catalysed by dihydrofolate reductase / thymidylate synthase: 130986590.
Dihydrofolate <=> Tetrahydrofolate. Tetrahydrofolate + NADP+ <=> Dihydrofolate + NADPH + H+ (R00939, EC 1.5.1.3). Catalysed by dihydrofolate reductase / thymidylate synthase: 130986590.
5,10-Methenyltetrahydrofolate => Folinic acid. Folinic acid <=> 5,10-Methenyltetrahydrofolate + H2O (R02300, EC 2.1.2.10). Catalysed by glycine cleavage system T protein (aminomethyltransferase): 130985809.
5,10-Methenyltetrahydrofolate => Tetrahydrofolate. 5'-Phosphoribosylglycinamide + 5,10-Methenyltetrahydrofolate + H2O <=> 5'-Phosphoribosyl-N-formylglycinamide + Tetrahydrofolate (R04326, EC 2.1.2.2). Catalysed by phosphoribosylglycinamide formyltransferase: 130985855.
10-Formyltetrahydrofolate => Tetrahydrofolate. 10-Formyltetrahydrofolate + H2O <=> Formate + Tetrahydrofolate (R00944, EC 3.5.1.10). Catalysed by formyltetrahydrofolate deformylase: 131004366.
10-Formyltetrahydrofolate <=> Tetrahydrofolate. 10-Formyltetrahydrofolate + 5'-Phosphoribosylglycinamide <=> Tetrahydrofolate + 5'-Phosphoribosyl-N-formylglycinamide (R04325, EC 2.1.2.2). Catalysed by phosphoribosylglycinamide formyltransferase: 130985855.
10-Formyltetrahydrofolate <=> Tetrahydrofolate. 10-Formyltetrahydrofolate + 1-(5'-Phosphoribosyl)-5-amino-4-imidazolecarboxamide <=> Tetrahydrofolate + 1-(5'-Phosphoribosyl)-5-formamido-4-imidazolecarboxamide (R04560, EC 2.1.2.3). Catalysed by phosphoribosylaminoimidazolecarboxamide formyltransferase / IMP cyclohydrolase: 131000344.
L-Homocysteine => L-Methionine. S-Methyl-L-methionine + L-Homocysteine <=> 2 L-Methionine (R11063, EC 2.1.1.10). Catalysed by homocysteine S-methyltransferase: 130986351, 130991433, 131016325.
Folate => Tetrahydrofolate. Tetrahydrofolate + 2 NAD+ <=> Folate + 2 NADH + 2 H+ (R00937, EC 1.5.1.3). Catalysed by dihydrofolate reductase / thymidylate synthase: 130986590.
Folate => Tetrahydrofolate. Tetrahydrofolate + 2 NADP+ <=> Folate + 2 NADPH + 2 H+ (R00940, EC 1.5.1.3). Catalysed by dihydrofolate reductase / thymidylate synthase: 130986590.
Folate <=> Dihydrofolate. Dihydrofolate + NAD+ <=> Folate + NADH + H+ (R02235, EC 1.5.1.3). Catalysed by dihydrofolate reductase / thymidylate synthase: 130986590.
Folate <=> Dihydrofolate. Dihydrofolate + NADP+ <=> Folate + NADPH + H+ (R02236, EC 1.5.1.3). Catalysed by dihydrofolate reductase / thymidylate synthase: 130986590.

Other genes on the map:
130994794: glycine dehydrogenase (decarboxylating), mitochondrial-like [K00281; EC 1.4.4.2]
130994795: glycine dehydrogenase (decarboxylating), mitochondrial [K00281; EC 1.4.4.2]
130997493: dihydrolipoyl dehydrogenase 2, chloroplastic-like [K00382; EC 1.8.1.4]
131003128: dihydrolipoyl dehydrogenase 2, chloroplastic-like [K00382; EC 1.8.1.4]
131021055: dihydrolipoyl dehydrogenase 1, mitochondrial-like [K00382; EC 1.8.1.4]
131021059: LOW QUALITY PROTEIN: leghemoglobin reductase-like [K00382; EC 1.8.1.4]
130988714: glycine cleavage system H protein, mitochondrial-like [K02437]
131013040: glycine cleavage system H protein 2, mitochondrial-like isoform X1 [K02437]
131019921: glycine cleavage system H protein 3, mitochondrial-like [K02437]
131026275: glycine cleavage system H protein 2, mitochondrial [K02437]

Modules complete in this genome:
Betaine biosynthesis, choline => betaine (M00555)
Glycine cleavage system (M00621)
